Zeatin biosynthesis in Thermoanaerobacterium saccharolyticum (strain DSM 8691 / JW/SL-YS485)
Subsystem of Path2Models BMID000000142116, a genome-scale metabolic model of Thermoanaerobacterium saccharolyticum (strain DSM 8691 / JW/SL-YS485). It holds 1 reaction and 1 gene.
The model assigns no subsystems; reactions are grouped by the KEGG pathway of their KEGG reaction, so a group may be only a fragment of its pathway. Arrows are two-way because the pipeline did not curate directions.

- Dimethylallyl diphosphate + polynucleotide ⇌ diphosphate(3-) + tRNA containing 6-isopentenyladenosine in the intracellular. delta2-isopentenyl-diphosphate:tRNA isopentenyltransferase (EC 2.5.1.75, 2.5.1.8), encoded by Tsac_1867.